Pathway: beta-Alanine metabolism - Halomonas alkalicola
KEGG pathway halw00410
Organism: Halomonas alkalicola (Prokaryotes > Bacteria > other Gammaproteobacteria > Halomonas)
Derived from the reference map by orthology, which does not show that the pathway is active here.
Only part of this genome's gene assignments is listed here.
Class: Metabolism > Metabolism of other amino acids

Reactions:
  Propenoyl-CoA <=> 3-Hydroxypropionyl-CoA. 3-Hydroxypropionyl-CoA <=> Propenoyl-CoA + H2O (R03045, EC 4.2.1.17). Catalysed by 3-hydroxyacyl-CoA dehydrogenase / enoyl-CoA hydratase / 3-hydroxybutyryl-CoA epimerase / enoyl-CoA isomerase: fadB (B6N23_15355).
  3-Oxopropanoate => Acetyl-CoA. 3-Oxopropanoate + CoA + NAD+ <=> Acetyl-CoA + CO2 + NADH + H+ (R00705, EC 1.2.1.18, 1.2.1.27). Catalysed by malonate-semialdehyde dehydrogenase (acetylating) / methylmalonate-semialdehyde dehydrogenase: B6N23_06035, B6N23_08645.
  3-Oxopropanoate => Acetyl-CoA. 3-Oxopropanoate + CoA + NADP+ <=> Acetyl-CoA + CO2 + NADPH + H+ (R00706, EC 1.2.1.18). Catalysed by malonate-semialdehyde dehydrogenase (acetylating) / methylmalonate-semialdehyde dehydrogenase: B6N23_06035, B6N23_08645.
  beta-Alanine <=> 3-Oxopropanoate. beta-Alanine + 2-Oxoglutarate <=> 3-Oxopropanoate + L-Glutamate (R00908, EC 2.6.1.19). Catalysed by 4-aminobutyrate aminotransferase / (S)-3-amino-2-methylpropionate transaminase / 5-aminovalerate transaminase: gabT (B6N23_13305).
  beta-Alanine => Pantothenate. ATP + (R)-Pantoate + beta-Alanine <=> AMP + Diphosphate + Pantothenate (R02473, EC 6.3.2.1). Catalysed by pantoate--beta-alanine ligase: panC (B6N23_09090).
  3-Ureidopropionate <=> beta-Alanine. 3-Ureidopropionate + H2O <=> beta-Alanine + CO2 + Ammonia (R00905, EC 3.5.1.6). Catalysed by beta-ureidopropionase / N-carbamoyl-L-amino-acid hydrolase: B6N23_02790.
